Organism: Brucella rhizosphaerae. Proteins placed by automatic annotation (unreviewed entries).

Member: acyl phosphate:glycerol-3-phosphate acyltransferase (EC 2.3.1.275). Genes: plsY (CEV32_4731, A0A256FL12)
  an acyl phosphate + sn-glycerol 3-phosphate = a 1-acyl-sn-glycero-3-phosphate + phosphate [RHEA:34075]
Member: phosphate acyltransferase (EC 2.3.1.274). Genes: plsX (CEV32_0131, A0A256FHK0)
  a fatty acyl-[ACP] + phosphate = an acyl phosphate + holo-[ACP] [RHEA:42292]

Pathway: phospholipid metabolism (lipid metabolism) in Brucella rhizosphaerae.
